Solute transport > carrier-mediated transport > DMT superfamily > NST-TPT group
Beta vulgaris, MapMan bin assignment (PLAZA 5.0)

Identifier: 24.2.1.1
Parent bin: Solute transport > carrier-mediated transport > DMT superfamily
Child terms with annotated genes: Solute transport > carrier-mediated transport > DMT superfamily > NST-TPT group > phosphometabolite transporter (TPT/PPT/GPT/XPT) (5); Solute transport > carrier-mediated transport > DMT superfamily > NST-TPT group > nucleotide sugar transporter (UAfT) (4); Solute transport > carrier-mediated transport > DMT superfamily > NST-TPT group > nucleotide sugar transporter (UUAT) (4); Solute transport > carrier-mediated transport > DMT superfamily > NST-TPT group > phosphometabolite transporter (KVAG) (1); Solute transport > carrier-mediated transport > DMT superfamily > NST-TPT group > nucleotide sugar transporter (URGT/UXT) (6); Solute transport > carrier-mediated transport > DMT superfamily > NST-TPT group > nucleotide sugar transporter (GONST1/2/3/4) (4); Solute transport > carrier-mediated transport > DMT superfamily > NST-TPT group > nucleotide sugar transporter (UTR1/5) (4); Solute transport > carrier-mediated transport > DMT superfamily > NST-TPT group > nucleotide sugar transporter (UTR6) (1); Solute transport > carrier-mediated transport > DMT superfamily > NST-TPT group > nucleotide sugar transporter (CSTLP) (2); Solute transport > carrier-mediated transport > DMT superfamily > NST-TPT group > nucleotide sugar transporter (UTR7) (3); Solute transport > carrier-mediated transport > DMT superfamily > NST-TPT group > nucleotide sugar transporter (ROCK) (1)

Solute transport > carrier-mediated transport > DMT superfamily > NST-TPT group > phosphometabolite transporter (TPT/PPT/GPT/XPT) (5):
EL10Ac4g07906, EL10Ac4g09277, EL10Ac5g10735, EL10Ac8g20010, EL10Ac8g20437

Solute transport > carrier-mediated transport > DMT superfamily > NST-TPT group > nucleotide sugar transporter (UAfT) (4):
EL10Ac1g01769 EL10Ac2g02620 EL10Ac4g08508 EL10Ac8g18647

Solute transport > carrier-mediated transport > DMT superfamily > NST-TPT group > nucleotide sugar transporter (UUAT) (4):
EL10Ac5g12665, EL10Ac3g07133, EL10Ac2g04770, EL10Ac7g16102

Solute transport > carrier-mediated transport > DMT superfamily > NST-TPT group > phosphometabolite transporter (KVAG) (1):
EL10Ac1g01054

Solute transport > carrier-mediated transport > DMT superfamily > NST-TPT group > nucleotide sugar transporter (URGT/UXT) (6):
EL10Ac1g01802, EL10Ac5g10750, EL10Ac6g13191, EL10Ac6g15222, EL10Ac7g15853, EL10Ac9g22547

Solute transport > carrier-mediated transport > DMT superfamily > NST-TPT group > nucleotide sugar transporter (GONST1/2/3/4) (4):
EL10Ac6g15304, EL10Ac7g15778, EL10Ac7g16141, EL10Ac8g18576

Solute transport > carrier-mediated transport > DMT superfamily > NST-TPT group > nucleotide sugar transporter (UTR1/5) (4):
EL10Ac1g00968 EL10Ac4g08133 EL10Ac6g13171 EL10Ac7g15957

Solute transport > carrier-mediated transport > DMT superfamily > NST-TPT group > nucleotide sugar transporter (UTR6) (1):
EL10Ac3g06301

Solute transport > carrier-mediated transport > DMT superfamily > NST-TPT group > nucleotide sugar transporter (CSTLP) (2):
EL10Ac5g12877, EL10Ac9g21546

Solute transport > carrier-mediated transport > DMT superfamily > NST-TPT group > nucleotide sugar transporter (UTR7) (3):
EL10Ac2g02421, EL10Ac2g04207, EL10Ac8g18711

Solute transport > carrier-mediated transport > DMT superfamily > NST-TPT group > nucleotide sugar transporter (ROCK) (1):
EL10Ac6g15104
